Organism: Neogale vison. Proteins placed by automatic annotation (unreviewed entries).

Sub-pathway: 5,6,7,8-tetrahydrofolate from 7,8-dihydrofolate
Step 1 of 1: dihydrofolate reductase (EC 1.5.1.3). Genes: DHFR (A0A8C7A1Y6)
  (6S)-5,6,7,8-tetrahydrofolate + NADP(+) = 7,8-dihydrofolate + NADPH + H(+) [RHEA:15009]

Pathway: tetrahydrofolate biosynthesis (cofactor biosynthesis) in Neogale vison.
